MapMan bin: Protein biosynthesis > organelle machinery > plastidial ribosome > large ribosomal subunit proteome > component psRPL5
Species: Brassica rapa
Database: MapMan bin assignment (PLAZA 5.0)
Identifier: 17.7.2.1.5
Parent bin: Protein biosynthesis > organelle machinery > plastidial ribosome > large ribosomal subunit proteome

Genes assigned to this bin (2):
- BraA03t12369Z
- BraA09t35736Z
